Purine salvage in Xylanimonas cellulosilytica DSM 15894

Genome GCF_000024965.1 (Actinomycetota); 3 of 5 orthologous groups present.

- XapA, Purine nucleoside phosphorylase (COG0005; EC 2.4.2.1): XCEL_RS05020 (WP_012877779.1, 283 aa)
- Apt, Adenine/guanine phosphoribosyltransferases (COG0503; EC 2.4.2.7): XCEL_RS08395 (WP_012878437.1, 201 aa)
- HptA, Hypoxanthine-guanine phosphoribosyltransferase (COG0634; EC 2.4.2.8): XCEL_RS15005 (WP_012879736.1, 183 aa)
Not found in this genome: DeoD (COG0813), Hpt1 (COG2236)
